FAD biosynthesis in Edaphosphingomonas haloaromaticamans

Class: Cofactor biosynthesis. Proteins placed by automatic annotation (unreviewed entries).

Sub-pathway: FAD from FMN
Step 1 of 1: FAD synthase (EC 2.7.7.2); riboflavin kinase (EC 2.7.1.26). Genes: ribF (BHE75_04289, A0A1S1HM00)
  FMN + ATP + H(+) = FAD + diphosphate [RHEA:17237]
  riboflavin + ATP = FMN + ADP + H(+) [RHEA:14357]
